Cytoskeleton organisation > actin and tubulin folding > Prefoldin co-chaperone complex > component PFD5
Daucus carota, MapMan bin assignment (PLAZA 5.0)

Identifier: 20.3.2.5
Parent bin: Cytoskeleton organisation > actin and tubulin folding > Prefoldin co-chaperone complex

Genes assigned to this bin (1):
- DCAR_023468
